Oxidative phosphorylation in Nocardioides exalbidus

Class: Energy metabolism. Proteins placed by automatic annotation (unreviewed entries).

Member: cytochrome-c oxidase (EC 7.1.1.9). Genes: SAMN04489844_4263 (A0A1H5A2A2)
  4 Fe(II)-[cytochrome c] + O2 + 8 H(+)(in) = 4 Fe(III)-[cytochrome c] + 2 H2O + 4 H(+)(out) [RHEA:11436]
